A KEGG organism pathway
Organism: Secondary endosymbiont of Ctenarytaina eucalypti (Prokaryotes > Bacteria > Enterobacteria > unclassified aphid symbionts)
Derived from the reference map by orthology, which does not show that the pathway is active here.

[Genes]
  A359_07240: transcription-repair coupling factor Mfd [K03723; EC 5.6.2.4]
  A359_09260: excinuclease ABC, A subunit [K03701]
  A359_00970: Excinuclease ABC subunit B [K03702]
  A359_03680: Excinuclease ABC subunit C [K03703]
  A359_01430: ATP-dependent DNA helicase UvrD [K03657; EC 5.6.2.4]
  A359_09100: DNA polymerase I [K02335; EC 2.7.7.7]
  A359_05080: DNA ligase, NAD-dependent [K01972; EC 6.5.1.2]

The pathway described above: Nucleotide excision repair - Secondary endosymbiont of Ctenarytaina eucalypti
KEGG pathway sect03420
Class: Genetic Information Processing > Replication and repair

Nucleotide excision repair (NER) is a mechanism to recognize and repair bulky DNA damage caused by compounds, environmental carcinogens, and exposure to UV-light. In humans hereditary defects in the NER pathway are linked to at least three diseases: xeroderma pigmentosum (XP), Cockayne syndrome (CS), and trichothiodystrophy (TTD). The repair of damaged DNA involves at least 30 polypeptides within two different sub-pathways of NER known as transcription-coupled repair (TCR-NER) and global genome repair (GGR-NER). TCR refers to the expedited repair of lesions located in the actively transcribed strand of genes by RNA polymerase II (RNAP II). In GGR-NER the first step of damage recognition involves XPC-hHR23B complex together with XPE complex (in prokaryotes, uvrAB complex). The following steps of GGR-NER and TCR-NER are similar.
